Protein homeostasis > ubiquitin-proteasome system > ubiquitin-fold protein deconjugation > RUB deconjugation > deneddylase activities > hydrolase (UCH3)
Punica granatum, MapMan bin assignment (PLAZA 5.0)

Identifier: 19.2.3.3.2.2
Parent bin: Protein homeostasis > ubiquitin-proteasome system > ubiquitin-fold protein deconjugation > RUB deconjugation > deneddylase activities

Genes assigned to this bin (1):
- PGR042G3774
